A KEGG organism pathway
Organism: Pseudomonas khavaziana (Prokaryotes > Bacteria > other Gammaproteobacteria > Pseudomonas)
The steps and any description are KEGG's general ones. This genome's genes are matched to them by orthology.
Only part of this genome's gene assignments is listed here.

Reaction sequence 1 (genes listed for only part of it):
1. Oxaloacetate + Propanoyl-CoA <=> 2-Methylcitrate. 2-Methylcitrate + CoA <=> Propanoyl-CoA + Oxaloacetate + H2O (R00931, EC 2.3.3.5). Catalysed by 2-methylcitrate synthase: prpC (QYQ93_21605).
2. 2-Methylcitrate => 2-Methyl-trans-aconitate. 2-Methylcitrate <=> 2-Methyl-trans-aconitate + H2O (R11263, EC 4.2.1.117). Catalysed by 2-methylcitrate dehydratase (2-methyl-trans-aconitate forming): acnD (QYQ93_21600).
3. 2-Methyl-trans-aconitate <=> (Z)-But-2-ene-1,2,3-tricarboxylate (R11264, EC 5.3.3.-). Catalysed by 2-methylaconitate isomerase: prpF (QYQ93_21595).
  Alternative to steps 2-3: 2-Methylcitrate => (Z)-But-2-ene-1,2,3-tricarboxylate. 2-Methylcitrate <=> (Z)-But-2-ene-1,2,3-tricarboxylate + H2O (R04424, EC 4.2.1.79). Catalysed by 2-methylcitrate dehydratase: prpD (QYQ93_21590).
4. (Z)-But-2-ene-1,2,3-tricarboxylate <=> (2S,3R)-3-Hydroxybutane-1,2,3-tricarboxylate. (2S,3R)-3-Hydroxybutane-1,2,3-tricarboxylate <=> (Z)-But-2-ene-1,2,3-tricarboxylate + H2O (R04425, EC 4.2.1.99). Catalysed by aconitate hydratase 2 / 2-methylisocitrate dehydratase: acnB (QYQ93_16290); aconitate hydratase A / 2-methylisocitrate dehydratase: acnA (QYQ93_08670).
5. (2S,3R)-3-Hydroxybutane-1,2,3-tricarboxylate <=> Succinate. (2S,3R)-3-Hydroxybutane-1,2,3-tricarboxylate <=> Pyruvate + Succinate (R00409, EC 4.1.3.30). Catalysed by isocitrate/methylisocitrate lyase: aceA (QYQ93_17720); methylisocitrate lyase: prpB (QYQ93_21615).
6. Succinate => Fumarate. Quinone + Succinate <=> Hydroquinone + Fumarate (R02164, EC 1.3.5.1). Catalysed by succinate dehydrogenase flavoprotein subunit: sdhA (QYQ93_09855); succinate dehydrogenase cytochrome b subunit: sdhC (QYQ93_09845); succinate dehydrogenase membrane anchor subunit: sdhD (QYQ93_09850).
7. Fumarate => (S)-Malate. Reaction R01082.
8. (S)-Malate => Oxaloacetate. (S)-Malate + Quinone <=> Oxaloacetate + Hydroquinone (R00361, EC 1.1.5.4). Catalysed by malate dehydrogenase (quinone): mqo (QYQ93_05475), mqo (QYQ93_08930).

Further reactions:
  Propenoyl-CoA <=> 3-Hydroxypropionyl-CoA. 3-Hydroxypropionyl-CoA <=> Propenoyl-CoA + H2O (R03045, EC 4.2.1.17). Catalysed by enoyl-CoA hydratase: QYQ93_14480; 3-hydroxyacyl-CoA dehydrogenase / enoyl-CoA hydratase / 3-hydroxybutyryl-CoA epimerase / enoyl-CoA isomerase: fadB (QYQ93_08735).
  Propanoyl-CoA <=> Propionyladenylate. Propionyladenylate + CoA <=> AMP + Propanoyl-CoA (R00926, EC 6.2.1.1). Catalysed by acetyl-CoA synthetase: QYQ93_14460.
  Propionyladenylate <=> Propanoate. ATP + Propanoate <=> Diphosphate + Propionyladenylate (R01354, EC 6.2.1.1). Catalysed by acetyl-CoA synthetase: QYQ93_14460.
  Propanoyl phosphate <=> Propanoyl-CoA. Propanoyl-CoA + Orthophosphate <=> Propanoyl phosphate + CoA (R00921, EC 2.3.1.8). Catalysed by phosphate acetyltransferase: pta (QYQ93_04745).
  Thiamin diphosphate + 2-Oxobutanoate => 2-(alpha-Hydroxypropyl)thiamine diphosphate. 2-Oxobutanoate + Thiamin diphosphate <=> 2-(alpha-Hydroxypropyl)thiamine diphosphate + CO2 (R10996, EC 1.2.4.4). Catalysed by 2-oxoisovalerate dehydrogenase E1 component subunit alpha: QYQ93_18485.
  2-(alpha-Hydroxypropyl)thiamine diphosphate + Enzyme N6-(lipoyl)lysine <=> Enzyme N6-(S-propyldihydrolipoyl)lysine + Thiamin diphosphate (R10997, EC 1.2.4.4). Catalysed by 2-oxoisovalerate dehydrogenase E1 component subunit alpha: QYQ93_18485.
  Enzyme N6-(dihydrolipoyl)lysine => Enzyme N6-(lipoyl)lysine. Enzyme N6-(dihydrolipoyl)lysine + NAD+ <=> Enzyme N6-(lipoyl)lysine + NADH + H+ (R07618, EC 1.8.1.4). Catalysed by dihydrolipoyl dehydrogenase: lpdA (QYQ93_09875), lpdA (QYQ93_18500).
  Acetyl-CoA => Malonyl-CoA. ATP + Acetyl-CoA + HCO3- <=> ADP + Orthophosphate + Malonyl-CoA (R00742, EC 6.4.1.2). Catalysed by acetyl-CoA carboxylase, biotin carboxylase subunit: accC (QYQ93_03955); acetyl-CoA carboxylase carboxyl transferase subunit beta: accD (QYQ93_19400); acetyl-CoA carboxylase biotin carboxyl carrier protein: accB (QYQ93_03960).
  Succinate <=> Succinyl-CoA. ATP + Succinate + CoA <=> ADP + Orthophosphate + Succinyl-CoA (R00405, EC 6.2.1.5). Catalysed by succinyl-CoA synthetase alpha subunit: sucD (QYQ93_09885); succinyl-CoA synthetase beta subunit: sucC (QYQ93_09880).

The pathway described above: Propanoate metabolism - Pseudomonas khavaziana
KEGG pathway pkv00640
Class: Metabolism > Carbohydrate metabolism

Modules complete in this genome:
  Methylcitrate cycle (M00982)
